A KEGG organism pathway
Organism: Anolis carolinensis (green anole) (Eukaryotes > Animals > Reptiles > Squamata)
Genes are placed on KEGG's reference pathway by orthology. The organism may not use every step.

Reactions
  Malonyl-[acp] methyl ester => 3-Ketoglutaryl-[acp] methyl ester. Malonyl-[acp] methyl ester + Malonyl-[acyl-carrier protein] <=> 3-Ketoglutaryl-[acp] methyl ester + CO2 + Acyl-carrier protein (R10115, EC 2.3.1.179). Catalysed by 3-oxoacyl-[acyl-carrier-protein] synthase II: oxsm (100563297).
  Glutaryl-[acp] methyl ester => 3-Ketopimeloyl-[acp] methyl ester. Glutaryl-[acp] methyl ester + Malonyl-[acyl-carrier protein] <=> 3-Ketopimeloyl-[acp] methyl ester + CO2 + Acyl-carrier protein (R10119, EC 2.3.1.179). Catalysed by 3-oxoacyl-[acyl-carrier-protein] synthase II: oxsm.
  Biotin => Biotinyl-5'-AMP. ATP + Biotin <=> Diphosphate + Biotinyl-5'-AMP (R01074, EC 6.3.4.10, 6.3.4.11, 6.3.4.15, 6.3.4.9). Catalysed by biotin---protein ligase: hlcs (100562676).
  Biotinyl-5'-AMP => Holo-[carboxylase]. Biotinyl-5'-AMP + Apo-[carboxylase] <=> AMP + Holo-[carboxylase] (R05145, EC 6.3.4.10, 6.3.4.11, 6.3.4.15, 6.3.4.9). Catalysed by biotin---protein ligase: hlcs.
  Biocytin => L-Lysine + Biotin. Biocytin + H2O <=> Biotin + L-Lysine (R01077, EC 3.5.1.12). Catalysed by biotinidase: btd (100556978).

Compounds on the reference map, across all species
L-Lysine; Urea; Biotin; 7,8-Diaminononanoate; Pimeloyl-CoA; 8-Amino-7-oxononanoate; Malonyl-[acyl-carrier protein]; Biotinyl-CoA; Dethiobiotin; Pimelate; Biocytin; Biotinyl-5'-AMP; Holo-[carboxylase]; Malonyl-[acp] methyl ester; Pimeloyl-[acyl-carrier protein]; Pimeloyl-[acyl-carrier protein] methyl ester; 3-Ketoglutaryl-[acp] methyl ester; 3-Hydroxyglutaryl-[acp] methyl ester; Enoylglutaryl-[acp] methyl ester; Glutaryl-[acp] methyl ester; 3-Ketopimeloyl-[acp] methyl ester; 3-Hydroxypimeloyl-[acp] methyl ester; Enoylpimeloyl-[acp] methyl ester; Bisnorbiotin; Tetranorbiotin; Biotin sulfoxide; Biotin sulfone; Long-chain acyl-[acyl-carrier protein]; 8-Amino-7-(carboxyamino)nonanoate

Name of this pathway: Biotin metabolism - Anolis carolinensis (green anole)
KEGG pathway acs00780
Class: Metabolism > Metabolism of cofactors and vitamins

Biotin (vitamin H or vitamin B7) is the essential cofactor of biotin-dependent carboxylases, such as pyruvate carboxylase and acetyl-CoA carboxylase. Mammals cannot synthesize biotin, while in bacteria, fungi, and plants it is synthesized from pimelate thioester through different pathways. In E. coli and many organisms, pimelate thioester is derived from malonyl-ACP. The pathway starts with the methylation to malonyl-ACP methyl ester, followed by the fatty acid chain elongation cycle to form pimeloyl-ACP methyl ester, which is then demethylated to form pimeloyl-ACP. Pimeloyl-ACP is converted to biotin through the final four steps in the biotin bicyclic ring assembly, which are conserved among biotin-producing organisms. In B. subtilis, biotin is derived from pimeloyl-ACP formed by oxidative cleavage of long-chain acyl-ACPs. Some bacteria synthesize biotin from pimeloyl-CoA derived from pimelate. Biotin is covalently attached to biotin-dependent carboxylase by biotin protein ligase, also known as holocarboxylase synthase in mammals, to form an active holocarboxylase. After degradation of the biotinylated carboxylase into biocytin, it is further degraded by biotinidase to release free biotin, which is recycled in holocarboxylase synthesis. Biotin is catabolized by beta-oxidation of the valeric acid side chain or oxidation of sulfur in the heterocyclic ring.

Related pathways
  Fatty acid biosynthesis; Lysine degradation
